Protoporphyrin-IX biosynthesis in Anaerococcus porci

Class: Porphyrin-containing compound metabolism. Proteins placed by automatic annotation (unreviewed entries).

Sub-pathway: 5-aminolevulinate from L-glutamyl-tRNA(Glu)
Step 1 of 2: glutamyl-tRNA reductase (EC 1.2.1.70). Genes: hemA (FYJ26_09515, A0A6N7VXM7)
  (S)-4-amino-5-oxopentanoate + tRNA(Glu) + NADP(+) = L-glutamyl-tRNA(Glu) + NADPH + H(+) [RHEA:12344]
Step 2 of 2: glutamate-1-semialdehyde 2,1-aminomutase (EC 5.4.3.8). Genes: hemL (FYJ26_09495, A0A6N7VX66)
  (S)-4-amino-5-oxopentanoate = 5-aminolevulinate [RHEA:14265]

Sub-pathway: coproporphyrinogen-III from 5-aminolevulinate
Step 1 of 4: porphobilinogen synthase (EC 4.2.1.24). Genes: hemB (FYJ26_09500, A0A6N7VX62)
  2 5-aminolevulinate = porphobilinogen + 2 H2O + H(+) [RHEA:24064]
